Glycerolipid metabolism in Jaculus jaculus

Class: Lipid metabolism. Proteins placed by automatic annotation (unreviewed entries).

Member: diacylglycerol kinase (ATP) (EC 2.7.1.107). Genes: Dgkk (A0A8C5KC36), Dgkh (A0A8C5KQR2)
  a 1,2-diacyl-sn-glycerol + ATP = a 1,2-diacyl-sn-glycero-3-phosphate + ADP + H(+) [RHEA:10272]
  1,2-di-(9Z-octadecenoyl)-sn-glycerol + ATP = 1,2-di-(9Z-octadecenoyl)-sn-glycero-3-phosphate + ADP + H(+) [RHEA:40327]
Member: diacylglycerol kinase (ATP) (EC 2.7.1.107). Genes: Dgki (A0A8C5P0B5)
  a 1,2-diacyl-sn-glycerol + ATP = a 1,2-diacyl-sn-glycero-3-phosphate + ADP + H(+) [RHEA:10272]
  1,2-di-(9Z-octadecenoyl)-sn-glycerol + ATP = 1,2-di-(9Z-octadecenoyl)-sn-glycero-3-phosphate + ADP + H(+) [RHEA:40327]
  1-octadecanoyl-2-(5Z,8Z,11Z,14Z-eicosatetraenoyl)-sn-glycerol + ATP = 1-octadecanoyl-2-(5Z,8Z,11Z,14Z-eicosatetraenoyl)-sn-glycero-3-phosphate + ADP + H(+) [RHEA:40323]
Member: diacylglycerol kinase (ATP) (EC 2.7.1.107); alkylglycerol kinase (EC 2.7.1.93). Genes: Dgkq (A0A8C5JWW2)
  a 1,2-diacyl-sn-glycerol + ATP = a 1,2-diacyl-sn-glycero-3-phosphate + ADP + H(+) [RHEA:10272]
  1,2-di-(9Z-octadecenoyl)-sn-glycerol + ATP = 1,2-di-(9Z-octadecenoyl)-sn-glycero-3-phosphate + ADP + H(+) [RHEA:40327]
  1-octadecanoyl-2-(5Z,8Z,11Z,14Z-eicosatetraenoyl)-sn-glycerol + ATP = 1-octadecanoyl-2-(5Z,8Z,11Z,14Z-eicosatetraenoyl)-sn-glycero-3-phosphate + ADP + H(+) [RHEA:40323]
  a 1-O-alkyl-sn-glycerol + ATP = a 1-O-alkyl-sn-glycero-3-phosphate + ADP + H(+) [RHEA:16937]
  1-O-alkyl-2-acyl-sn-glycerol + ATP = 1-O-alkyl-2-acyl-sn-glycero-3-phosphate + ADP + H(+) [RHEA:44072]
  1-O-hexadecyl-2-acetyl-sn-glycerol + ATP = 1-O-hexadecyl-2-acetyl-sn-glycero-3-phosphate + ADP + H(+) [RHEA:41676]
  1-O-hexadecyl-sn-glycerol + ATP = 1-O-hexadecyl-sn-glycero-3-phosphate + ADP + H(+) [RHEA:41672]
Member: diacylglycerol kinase (ATP) (EC 2.7.1.107). Genes: Dgke (A0A8C5P4W9)
  a 1,2-diacyl-sn-glycerol + ATP = a 1,2-diacyl-sn-glycero-3-phosphate + ADP + H(+) [RHEA:10272]
  1,2-di-(9Z-octadecenoyl)-sn-glycerol + ATP = 1,2-di-(9Z-octadecenoyl)-sn-glycero-3-phosphate + ADP + H(+) [RHEA:40327]
  1-octadecanoyl-2-(5Z,8Z,11Z,14Z-eicosatetraenoyl)-sn-glycerol + ATP = 1-octadecanoyl-2-(5Z,8Z,11Z,14Z-eicosatetraenoyl)-sn-glycero-3-phosphate + ADP + H(+) [RHEA:40323]
  1-octadecanoyl-2-(9Z,12Z)-octadecadienoyl-sn-glycerol + ATP = 1-octadecanoyl-2-(9Z,12Z-octadecadienoyl)-sn-glycero-3-phosphate + ADP + H(+) [RHEA:40339]
  1-eicosanoyl-2-(5Z,8Z,11Z,14Z)-eicosatetraenoyl-sn-glycerol + ATP = 1-eicosanoyl-2-(5Z,8Z,11Z,14Z)-eicosatetraenoyl-sn-glycero-3-phosphate + ADP + H(+) [RHEA:40331]
  1,2-di-(5Z,8Z,11Z,14Z)-eicosatetraenoyl-sn-glycerol + ATP = 1,2-di-(5Z,8Z,11Z,14Z)-eicosatetraenoyl-sn-glycero-3-phosphate + ADP + H(+) [RHEA:40351]
  1-hexadecanoyl-2-(5Z,8Z,11Z,14Z-eicosatetraenoyl)-sn-glycerol + ATP = 1-hexadecanoyl-2-(5Z,8Z,11Z,14Z-eicosatetraenoyl)-sn-glycero-3-phosphate + ADP + H(+) [RHEA:40335]
  1,2-di-(9Z,12Z-octadecadienoyl)-sn-glycerol + ATP = 1,2-di-(9Z,12Z-octadecadienoyl)-sn-glycero-3-phosphate + ADP + H(+) [RHEA:40355]
Member: diacylglycerol kinase (ATP) (EC 2.7.1.107). Genes: Dgkg (A0A8C5K2X8)
  a 1,2-diacyl-sn-glycerol + ATP = a 1,2-diacyl-sn-glycero-3-phosphate + ADP + H(+) [RHEA:10272]
  1,2-di-(9Z-octadecenoyl)-sn-glycerol + ATP = 1,2-di-(9Z-octadecenoyl)-sn-glycero-3-phosphate + ADP + H(+) [RHEA:40327]
  1-octadecanoyl-2-(5Z,8Z,11Z,14Z-eicosatetraenoyl)-sn-glycerol + ATP = 1-octadecanoyl-2-(5Z,8Z,11Z,14Z-eicosatetraenoyl)-sn-glycero-3-phosphate + ADP + H(+) [RHEA:40323]
  1,2-didecanoyl-sn-glycerol + ATP = 1,2-didecanoyl-sn-glycero-3-phosphate + ADP + H(+) [RHEA:43428]
Member: diacylglycerol kinase (ATP) (EC 2.7.1.107). Genes: Dgkg (A0A8C5JXB9)
  a 1,2-diacyl-sn-glycerol + ATP = a 1,2-diacyl-sn-glycero-3-phosphate + ADP + H(+) [RHEA:10272]
  1,2-di-(9Z-octadecenoyl)-sn-glycerol + ATP = 1,2-di-(9Z-octadecenoyl)-sn-glycero-3-phosphate + ADP + H(+) [RHEA:40327]
  1-octadecanoyl-2-(5Z,8Z,11Z,14Z-eicosatetraenoyl)-sn-glycerol + ATP = 1-octadecanoyl-2-(5Z,8Z,11Z,14Z-eicosatetraenoyl)-sn-glycero-3-phosphate + ADP + H(+) [RHEA:40323]
  1,2-didecanoyl-sn-glycerol + ATP = 1,2-didecanoyl-sn-glycero-3-phosphate + ADP + H(+) [RHEA:43428]
  1-octadecanoyl-2-(9Z,12Z)-octadecadienoyl-sn-glycerol + ATP = 1-octadecanoyl-2-(9Z,12Z-octadecadienoyl)-sn-glycero-3-phosphate + ADP + H(+) [RHEA:40339]
Member: diacylglycerol kinase (ATP) (EC 2.7.1.107); alkylglycerol kinase (EC 2.7.1.93). Genes: Dgkz (A0A8C5K177)
  a 1,2-diacyl-sn-glycerol + ATP = a 1,2-diacyl-sn-glycero-3-phosphate + ADP + H(+) [RHEA:10272]
  1,2-di-(9Z-octadecenoyl)-sn-glycerol + ATP = 1,2-di-(9Z-octadecenoyl)-sn-glycero-3-phosphate + ADP + H(+) [RHEA:40327]
  1-octadecanoyl-2-(5Z,8Z,11Z,14Z-eicosatetraenoyl)-sn-glycerol + ATP = 1-octadecanoyl-2-(5Z,8Z,11Z,14Z-eicosatetraenoyl)-sn-glycero-3-phosphate + ADP + H(+) [RHEA:40323]
  1,2-didecanoyl-sn-glycerol + ATP = 1,2-didecanoyl-sn-glycero-3-phosphate + ADP + H(+) [RHEA:43428]
  1-O-hexadecyl-2-acetyl-sn-glycerol + ATP = 1-O-hexadecyl-2-acetyl-sn-glycero-3-phosphate + ADP + H(+) [RHEA:41676]
  1-O-hexadecyl-sn-glycerol + ATP = 1-O-hexadecyl-sn-glycero-3-phosphate + ADP + H(+) [RHEA:41672]
  a 1-O-alkyl-sn-glycerol + ATP = a 1-O-alkyl-sn-glycero-3-phosphate + ADP + H(+) [RHEA:16937]
  1-O-alkyl-2-acyl-sn-glycerol + ATP = 1-O-alkyl-2-acyl-sn-glycero-3-phosphate + ADP + H(+) [RHEA:44072]
  1-O-hexadecyl-2-(9Z-octadecenoyl)-sn-glycerol + ATP = 1-O-hexadecyl-2-(9Z-octadecenoyl)-sn-glycero-3-phosphate + ADP + H(+) [RHEA:40407]
  1-O-hexadecyl-2-(5Z,8Z,11Z,14Z-eicosatetraenoyl)-sn-glycerol + ATP = 1-O-hexadecyl-2-(5Z,8Z,11Z,14Z-eicosatetraenoyl)-sn-glycero-3-phosphate + ADP + H(+) [RHEA:40403]
  1-hexadecanoyl-2-(9Z-octadecenoyl)-sn-glycerol + ATP = 1-hexadecanoyl-2-(9Z-octadecenoyl)-sn-glycero-3-phosphate + ADP + H(+) [RHEA:43416]
  1-eicosanoyl-2-(5Z,8Z,11Z,14Z)-eicosatetraenoyl-sn-glycerol + ATP = 1-eicosanoyl-2-(5Z,8Z,11Z,14Z)-eicosatetraenoyl-sn-glycero-3-phosphate + ADP + H(+) [RHEA:40331]
  1,2-di-(5Z,8Z,11Z,14Z)-eicosatetraenoyl-sn-glycerol + ATP = 1,2-di-(5Z,8Z,11Z,14Z)-eicosatetraenoyl-sn-glycero-3-phosphate + ADP + H(+) [RHEA:40351]
  1-hexadecanoyl-2-(5Z,8Z,11Z,14Z-eicosatetraenoyl)-sn-glycerol + ATP = 1-hexadecanoyl-2-(5Z,8Z,11Z,14Z-eicosatetraenoyl)-sn-glycero-3-phosphate + ADP + H(+) [RHEA:40335]
  1,2-ditetradecanoyl-sn-glycerol + ATP = 1,2-ditetradecanoyl-sn-glycero-3-phosphate + ADP + H(+) [RHEA:43444]
  1-octadecanoyl-2-(4Z,7Z,10Z,13Z,16Z,19Z-docosahexaenoyl)-sn-glycerol + ATP = 1-octadecanoyl-2-(4Z,7Z,10Z,13Z,16Z,19Z-docosahexaenoyl)-sn-glycero-3-phosphate + ADP + H(+) [RHEA:40359]
  1-(9Z-octadecenoyl)-2-hexadecanoyl-sn-glycerol + ATP = 1-(9Z)-octadecenoyl-2-hexadecanoyl-sn-glycero-3-phosphate + ADP + H(+) [RHEA:43420]
  1-octadecanoyl-2-(9Z-octadecenoyl)-sn-glycerol + ATP = 1-octadecanoyl-2-(9Z-octadecenoyl)-sn-glycero-3-phosphate + ADP + H(+) [RHEA:43424]
Member: retinol O-fatty-acyltransferase (EC 2.3.1.76); diacylglycerol O-acyltransferase (EC 2.3.1.20). Genes: Dgat1 (A0A8C5KX37)
  1,2-di-(9Z-octadecenoyl)-sn-glycerol + (9Z)-octadecenoyl-CoA = 1,2,3-tri-(9Z-octadecenoyl)-glycerol + CoA [RHEA:38219]
  1-O-(9Z-octadecenyl)-glycerol + (9Z)-octadecenoyl-CoA = 1-O-(9Z-octadecyl)-3-(9Z-octadecenoyl)-glycerol + CoA [RHEA:55340]
  1-octadecanoyl-2-(5Z,8Z,11Z,14Z-eicosatetraenoyl)-sn-glycerol + (9Z)-octadecenoyl-CoA = 1-octadecanoyl-2-(5Z,8Z,11Z,14Z)-eicosatetraenoyl-3-(9Z)-octadecenoyl-sn-glycerol + CoA [RHEA:38307]
  1,2-di-(9Z-octadecenoyl)-glycerol + (9Z)-octadecenoate + H(+) = 1,2,3-tri-(9Z-octadecenoyl)-glycerol + H2O [RHEA:38379]
  hexadecane-1,2-diol + hexadecanoyl-CoA = 2-hydroxyhexadecyl hexadecanoate + CoA [RHEA:38171]
  13-cis-retinol + hexadecanoyl-CoA = 13-cis-retinyl hexadecanoate + CoA [RHEA:55296]
  2,3-di-(9Z)-octadecenoyl-sn-glycerol + (9Z)-octadecenoyl-CoA = 1,2,3-tri-(9Z-octadecenoyl)-glycerol + CoA [RHEA:38439]
  1,2-di-(9Z-octadecenoyl)-sn-glycerol + hexadecanoyl-CoA = 1,2-di-(9Z)-octadecenoyl-3-hexadecanoyl-sn-glycerol + CoA [RHEA:38163]
  all-trans-retinol + an acyl-CoA = an all-trans-retinyl ester + CoA [RHEA:11488]
  2-(9Z-octadecenoyl)-glycerol + hexadecanoyl-CoA = 1-hexadecanoyl-2-(9Z-octadecenoyl)-sn-glycerol + CoA [RHEA:38071]
  1-O-(9Z-octadecyl)-3-(9Z-octadecenoyl)-glycerol + (9Z)-octadecenoyl-CoA = 1-O-(9Z-octadecenyl)-2,3-di-(9Z-octadecenoyl)glycerol + CoA [RHEA:55344]
  hexadecane-1,2-diol + 2 hexadecanoyl-CoA = 1,2-O,O-dihexadecanoyl-1,2-hexadecanediol + 2 CoA [RHEA:38211]
  hexadecan-1-ol + hexadecanoyl-CoA = hexadecyl hexadecanoate + CoA [RHEA:38167]
  2-(9Z-octadecenoyl)-glycerol + (9Z)-octadecenoyl-CoA = 1,2-di-(9Z-octadecenoyl)-sn-glycerol + CoA [RHEA:37911]
  1-(9Z-octadecenoyl)-glycerol + (9Z)-octadecenoyl-CoA = 1,2-di-(9Z-octadecenoyl)-glycerol + CoA [RHEA:37915]
  all-trans-retinol + hexadecanoyl-CoA = all-trans-retinyl hexadecanoate + CoA [RHEA:38175]
  an acyl-CoA + a 1,2-diacyl-sn-glycerol = a triacyl-sn-glycerol + CoA [RHEA:10868]
  1,3-di-(9Z-octadecenoyl)-glycerol + (9Z)-octadecenoyl-CoA = 1,2,3-tri-(9Z-octadecenoyl)-glycerol + CoA [RHEA:38435]
Member: diacylglycerol O-acyltransferase (EC 2.3.1.20); retinol O-fatty-acyltransferase (EC 2.3.1.76). Genes: Dgat1 (A0A8C5KZH3)
  2,3-di-(9Z)-octadecenoyl-sn-glycerol + (9Z)-octadecenoyl-CoA = 1,2,3-tri-(9Z-octadecenoyl)-glycerol + CoA [RHEA:38439]
  1,3-di-(9Z-octadecenoyl)-glycerol + (9Z)-octadecenoyl-CoA = 1,2,3-tri-(9Z-octadecenoyl)-glycerol + CoA [RHEA:38435]
  hexadecane-1,2-diol + hexadecanoyl-CoA = 2-hydroxyhexadecyl hexadecanoate + CoA [RHEA:38171]
  all-trans-retinol + hexadecanoyl-CoA = all-trans-retinyl hexadecanoate + CoA [RHEA:38175]
  2-(9Z-octadecenoyl)-glycerol + (9Z)-octadecenoyl-CoA = 1,2-di-(9Z-octadecenoyl)-sn-glycerol + CoA [RHEA:37911]
  1-(9Z-octadecenoyl)-glycerol + (9Z)-octadecenoyl-CoA = 1,2-di-(9Z-octadecenoyl)-glycerol + CoA [RHEA:37915]
  an acyl-CoA + a 1,2-diacyl-sn-glycerol = a triacyl-sn-glycerol + CoA [RHEA:10868]
  1-O-(9Z-octadecyl)-3-(9Z-octadecenoyl)-glycerol + (9Z)-octadecenoyl-CoA = 1-O-(9Z-octadecenyl)-2,3-di-(9Z-octadecenoyl)glycerol + CoA [RHEA:55344]
  1,2-di-(9Z-octadecenoyl)-sn-glycerol + (9Z)-octadecenoyl-CoA = 1,2,3-tri-(9Z-octadecenoyl)-glycerol + CoA [RHEA:38219]
  1,2-di-(9Z-octadecenoyl)-sn-glycerol + hexadecanoyl-CoA = 1,2-di-(9Z)-octadecenoyl-3-hexadecanoyl-sn-glycerol + CoA [RHEA:38163]
  1-O-(9Z-octadecenyl)-glycerol + (9Z)-octadecenoyl-CoA = 1-O-(9Z-octadecyl)-3-(9Z-octadecenoyl)-glycerol + CoA [RHEA:55340]
  all-trans-retinol + an acyl-CoA = an all-trans-retinyl ester + CoA [RHEA:11488]
  hexadecane-1,2-diol + 2 hexadecanoyl-CoA = 1,2-O,O-dihexadecanoyl-1,2-hexadecanediol + 2 CoA [RHEA:38211]
  13-cis-retinol + hexadecanoyl-CoA = 13-cis-retinyl hexadecanoate + CoA [RHEA:55296]
  1-octadecanoyl-2-(5Z,8Z,11Z,14Z-eicosatetraenoyl)-sn-glycerol + (9Z)-octadecenoyl-CoA = 1-octadecanoyl-2-(5Z,8Z,11Z,14Z)-eicosatetraenoyl-3-(9Z)-octadecenoyl-sn-glycerol + CoA [RHEA:38307]
  2-(9Z-octadecenoyl)-glycerol + hexadecanoyl-CoA = 1-hexadecanoyl-2-(9Z-octadecenoyl)-sn-glycerol + CoA [RHEA:38071]
  hexadecan-1-ol + hexadecanoyl-CoA = hexadecyl hexadecanoate + CoA [RHEA:38167]
  1,2-di-(9Z-octadecenoyl)-glycerol + (9Z)-octadecenoate + H(+) = 1,2,3-tri-(9Z-octadecenoyl)-glycerol + H2O [RHEA:38379]
Member: diacylglycerol kinase (ATP) (EC 2.7.1.107). Genes: Dgkd (A0A8C5KTS1)
  1,2-di-(9Z-octadecenoyl)-sn-glycerol + ATP = 1,2-di-(9Z-octadecenoyl)-sn-glycero-3-phosphate + ADP + H(+) [RHEA:40327]
  a 1,2-diacyl-sn-glycerol + ATP = a 1,2-diacyl-sn-glycero-3-phosphate + ADP + H(+) [RHEA:10272]
Member: diacylglycerol kinase (ATP) (EC 2.7.1.107); alkylglycerol kinase (EC 2.7.1.93). Genes: Dgka (A0A8C5K8N3)
  1,2-di-(9Z-octadecenoyl)-sn-glycerol + ATP = 1,2-di-(9Z-octadecenoyl)-sn-glycero-3-phosphate + ADP + H(+) [RHEA:40327]
  a 1,2-diacyl-sn-glycerol + ATP = a 1,2-diacyl-sn-glycero-3-phosphate + ADP + H(+) [RHEA:10272]
  1-octadecanoyl-2-(5Z,8Z,11Z,14Z-eicosatetraenoyl)-sn-glycerol + ATP = 1-octadecanoyl-2-(5Z,8Z,11Z,14Z-eicosatetraenoyl)-sn-glycero-3-phosphate + ADP + H(+) [RHEA:40323]
  1,2-didecanoyl-sn-glycerol + ATP = 1,2-didecanoyl-sn-glycero-3-phosphate + ADP + H(+) [RHEA:43428]
  1-O-hexadecyl-2-acetyl-sn-glycerol + ATP = 1-O-hexadecyl-2-acetyl-sn-glycero-3-phosphate + ADP + H(+) [RHEA:41676]
  1-O-alkyl-2-acyl-sn-glycerol + ATP = 1-O-alkyl-2-acyl-sn-glycero-3-phosphate + ADP + H(+) [RHEA:44072]
  1-O-hexadecyl-sn-glycerol + ATP = 1-O-hexadecyl-sn-glycero-3-phosphate + ADP + H(+) [RHEA:41672]
  a 1-O-alkyl-sn-glycerol + ATP = a 1-O-alkyl-sn-glycero-3-phosphate + ADP + H(+) [RHEA:16937]
  1-O-hexadecyl-2-(9Z-octadecenoyl)-sn-glycerol + ATP = 1-O-hexadecyl-2-(9Z-octadecenoyl)-sn-glycero-3-phosphate + ADP + H(+) [RHEA:40407]
  1-O-hexadecyl-2-(5Z,8Z,11Z,14Z-eicosatetraenoyl)-sn-glycerol + ATP = 1-O-hexadecyl-2-(5Z,8Z,11Z,14Z-eicosatetraenoyl)-sn-glycero-3-phosphate + ADP + H(+) [RHEA:40403]
  1-hexadecanoyl-2-(9Z-octadecenoyl)-sn-glycerol + ATP = 1-hexadecanoyl-2-(9Z-octadecenoyl)-sn-glycero-3-phosphate + ADP + H(+) [RHEA:43416]
  1,2-dihexadecanoyl-sn-glycerol + ATP = 1,2-dihexadecanoyl-sn-glycero-3-phosphate + ADP + H(+) [RHEA:63324]
  2-(9Z-octadecenoyl)-glycerol + ATP = 2-(9Z-octadecenoyl)-sn-glycero-3-phosphate + ADP + H(+) [RHEA:63328]
